L-proline biosynthesis in Marinibacterium profundimaris

Class: Amino-acid biosynthesis. Proteins placed by automatic annotation (unreviewed entries).

Sub-pathway: L-glutamate 5-semialdehyde from L-glutamate
Step 1 of 2: glutamate 5-kinase (EC 2.7.2.11). Genes: proB (ATO3_00700, A0A225NVC7)
  L-glutamate + ATP = L-glutamyl 5-phosphate + ADP [RHEA:14877]
Step 2 of 2: glutamate-5-semialdehyde dehydrogenase (EC 1.2.1.41). Genes: proA (ATO3_00705, A0A225NR05)
  L-glutamate 5-semialdehyde + phosphate + NADP(+) = L-glutamyl 5-phosphate + NADPH + H(+) [RHEA:19541]

Sub-pathway: L-proline from L-glutamate 5-semialdehyde
Step 1 of 1: pyrroline-5-carboxylate reductase (EC 1.5.1.2). Genes: proC (ATO3_20345, A0A225NDY5), proC (ATO3_25310, A0A225NIC1)
  L-proline + NADP(+) = (S)-1-pyrroline-5-carboxylate + NADPH + 2 H(+) [RHEA:14109]
  L-proline + NAD(+) = (S)-1-pyrroline-5-carboxylate + NADH + 2 H(+) [RHEA:14105]
